# Glyma.05G038500 targets

Organism: Glycine max
Source: PlantRegMap
Method: promoter motif matches that lie in conserved elements or pass the FunTFBS conservation filter

Targets with a functional binding site (FunTFBS) (7):
Glyma.03G185700, Glyma.09G181200, Glyma.01G203200, Glyma.13G114200, Glyma.03G196400, Glyma.07G048900, Glyma.07G263500

Targets with a motif in a conserved element (79):
Glyma.01G030500, Glyma.01G173500, Glyma.01G201600, Glyma.01G202300, Glyma.01G244600, Glyma.02G094100, Glyma.02G244100, Glyma.02G273600, Glyma.04G041700, Glyma.04G104200, Glyma.05G026900, Glyma.05G037300, Glyma.05G049300, Glyma.05G135900, Glyma.06G079200, Glyma.06G232400, Glyma.07G043800, Glyma.07G061500, Glyma.07G104800, Glyma.07G151000, Glyma.08G158900, Glyma.08G243100, Glyma.08G308300, Glyma.08G336300, Glyma.09G118800,
Glyma.09G172900, Glyma.09G178600, Glyma.10G012000, Glyma.10G052600, Glyma.10G106500, Glyma.10G160800, Glyma.10G182800, Glyma.10G189700, Glyma.10G214100, Glyma.10G248600, Glyma.11G082100, Glyma.11G132700, Glyma.11G196300, Glyma.11G244900, Glyma.12G017400, Glyma.12G033700, Glyma.12G137700, Glyma.13G139800, Glyma.13G199500, Glyma.13G202600, Glyma.13G251100, Glyma.13G253200, Glyma.13G306600, Glyma.13G340400, Glyma.15G046200,
Glyma.15G061700, Glyma.15G192100, Glyma.15G237800, Glyma.15G261700, Glyma.16G088300, Glyma.16G120200, Glyma.16G124100, Glyma.16G151200, Glyma.17G095200, Glyma.17G096800, Glyma.17G100800, Glyma.17G122600, Glyma.17G131200, Glyma.17G151800, Glyma.17G186400, Glyma.17G216900, Glyma.17G223400, Glyma.18G071400, Glyma.18G142700, Glyma.18G202100, Glyma.18G228000, Glyma.18G265200, Glyma.19G082000, Glyma.20G006600, Glyma.20G145500,
Glyma.20G207200, Glyma.20G227600, Glyma.U018500, Glyma.U018600
